# Nutrient uptake > sulfur assimilation

Organism: Chenopodium quinoa
Source: MapMan bin assignment (PLAZA 5.0)

Nutrient uptake > sulfur assimilation > sulfate assimilation (15):
AUR62012721, AUR62015802, AUR62019311, AUR62020413, AUR62033842, LOC110682434, LOC110688716, LOC110703043, LOC110704769, LOC110707528, LOC110717073, LOC110728420, LOC110728719, LOC110731321, LOC110736228

Nutrient uptake > sulfur assimilation > sulfite detoxification (2):
- AUR62017819
- LOC110681920 (sulfite oxidase-like)

Identifier: 25.2
Parent bin: Nutrient uptake
Child terms with annotated genes: Nutrient uptake > sulfur assimilation > sulfate assimilation (15); Nutrient uptake > sulfur assimilation > sulfite detoxification (2)
